Polyamine metabolism > spermidine biosynthesis
Schrenkiella parvula, MapMan bin assignment (PLAZA 5.0)

Identifier: 8.2
Parent bin: Polyamine metabolism
Child terms with annotated genes: Polyamine metabolism > spermidine biosynthesis > S-adenosyl methionine decarboxylase (4); Polyamine metabolism > spermidine biosynthesis > spermidine synthase (2); Polyamine metabolism > spermidine biosynthesis > spermine synthase (1); Polyamine metabolism > spermidine biosynthesis > thermospermine synthase (1)

Polyamine metabolism > spermidine biosynthesis > S-adenosyl methionine decarboxylase (4):
Sp2g14830 Sp3g01490 Sp6g25460 Sp6g28160

Polyamine metabolism > spermidine biosynthesis > spermidine synthase (2):
- Sp1g21190
- Sp5g25440

Polyamine metabolism > spermidine biosynthesis > spermine synthase (1):
- Sp6g15290

Polyamine metabolism > spermidine biosynthesis > thermospermine synthase (1):
- Sp6g24850
